MapMan bin: Cytoskeleton organisation > microfilament network > actin polymerisation > actin capping protein heterodimer > component beta
Species: Solanum lycopersicum
Database: MapMan bin assignment (MapMan store resource 539)
Identifier: 20.2.2.7.2
Parent bin: Cytoskeleton organisation > microfilament network > actin polymerisation > actin capping protein heterodimer

Genes assigned to this bin (1):
- LOC101256266 (F-actin-capping protein subunit beta)
